Pathway: Polycomb repressive complex - Limulus polyphemus (Atlantic horseshoe crab)
KEGG pathway lpol03083
Organism: Limulus polyphemus (Atlantic horseshoe crab) (Eukaryotes > Animals > other Arthropods > Chelicerates)
The steps and any description are KEGG's general ones. This genome's genes are matched to them by orthology.
Class: Genetic Information Processing > Chromosome

[Genes]
  106461894: histone-lysine N-methyltransferase EZH2-like [K11430; EC 2.1.1.356]
  E(z) (106462330): histone-lysine N-methyltransferase EZH2-like isoform X1 [K11430; EC 2.1.1.356]
  106478326: polycomb protein eed-like [K11462]
  Caf1-55 (106470692): probable histone-binding protein Caf1 isoform X1 [K10752]
  106465790: metal-response element-binding transcription factor 2-like isoform X1 [K11485]
  106465708: zinc finger protein AEBP2-like [K17452]
  calypso (106458913): ubiquitin carboxyl-terminal hydrolase BAP1-like [K08588; EC 3.4.19.12]
  sxc (106466240): UDP-N-acetylglucosamine--peptide N-acetylglucosaminyltransferase 110 kDa subunit isoform X1 [K09667; EC 2.4.1.255]
  106458284: host cell factor 1-like isoform X4 [K14966]
  106471221: host cell factor 1-like [K14966]
  106464958: transcriptional repressor protein YY1-like isoform X1 [K09201]
  106473762: forkhead box protein K1-like [K09404]
  106465898: E3 ubiquitin-protein ligase RING2-like [K10695; EC 2.3.2.27]
  106471663: E3 ubiquitin-protein ligase RING2-like [K10695; EC 2.3.2.27]
  106457270: polycomb complex protein BMI-1-like [K11459]
  106462786: polycomb complex protein BMI-1-like [K11459]
  106460710: polycomb protein SCMH1-like isoform X1 [K11461]
  106464312: polycomb protein Scm-like [K11461]
  106477650: aurora kinase-like [K11479; EC 2.7.11.1]
  106457571: ubiquitin-conjugating enzyme E2-17 kDa-like [K06689; EC 2.3.2.23]
  106459274: ubiquitin-conjugating enzyme E2-17 kDa isoform X1 [K06689; EC 2.3.2.23]
  106460951: ubiquitin-conjugating enzyme E2-17 kDa-like [K06689; EC 2.3.2.23]
  106467548: ubiquitin-conjugating enzyme E2-17 kDa [K06689; EC 2.3.2.23]
  106478355: ubiquitin-conjugating enzyme E2-17 kDa-like [K06689; EC 2.3.2.23]
  106456970: YY1-associated factor 2-like [K11468]
  106471549: YY1-associated factor 2-like [K11468]
  106473670: YY1-associated factor 2-like [K11468]
  106475904: YY1-associated factor 2-like isoform X2 [K11468]
  106460420: polycomb group RING finger protein 1-like [K11487]
  SkpA (106468454): S-phase kinase-associated protein 1 [K03094]
  Usp7 (106468604): ubiquitin carboxyl-terminal hydrolase 7-like [K11838; EC 3.4.19.12]
  106473932: ubiquitin carboxyl-terminal hydrolase 7-like [K11838; EC 3.4.19.12]
  l(3)73Ah (106464648): polycomb group RING finger protein 3-like isoform X2 [K11488]
  106466148: casein kinase II subunit beta [K03115]
  106474720: casein kinase II subunit beta [K03115]
  wap (106469165): DDB1- and CUL4-associated factor 7 [K11805]
  106467516: testis-expressed protein 10 homolog [K14827]
  106463562: CREB-binding protein-like isoform X1 [K04498; EC 2.3.1.48]
  106466890: protein max-like isoform X1 [K04453]
  106471589: protein max-like isoform X1 [K04453]
  106462141: lethal(3)malignant brain tumor-like protein 3 isoform X1 [K24387]
  106458688: chromobox protein homolog 1-like isoform X2 [K11586]
  106459209: chromobox protein homolog 1-like isoform X2 [K11586]
  106464094: chromobox protein homolog 1-like [K11586]
  HDAC1 (106463334): histone deacetylase 1 [K06067; EC 3.5.1.98]
